# Amino sugar and nucleotide sugar metabolism - Gloeobacter morelensis
KEGG pathway gml00520
Organism: Gloeobacter morelensis (Prokaryotes > Bacteria > Cyanobacteriota > Gloeobacter)
Genes are placed on KEGG's reference pathway by orthology. The organism may not use every step.
Class: Metabolism > Glycan biosynthesis and metabolism

[GDP-Man biosynthesis, Fru-6P => GDP-Man (module M01000, complete in this genome)]
Step 1: D-Fructose 6-phosphate <=> D-Mannose 6-phosphate. D-Mannose 6-phosphate <=> D-Fructose 6-phosphate (R00772, EC 5.3.1.8). Catalysed by mannose-6-phosphate isomerase: ISF26_11235.
Step 2: D-Mannose 6-phosphate <=> D-Mannose 1-phosphate (R01818, EC 5.4.2.8). Catalysed by mannose-1-phosphate guanylyltransferase / phosphomannomutase: ISF26_14635.
Step 3: D-Mannose 1-phosphate <=> GDP-mannose. GTP + D-Mannose 1-phosphate <=> Diphosphate + GDP-mannose (R00885, EC 2.7.7.13). Catalysed by mannose-1-phosphate guanylyltransferase: ISF26_09520, ISF26_10300, ISF26_14240; mannose-1-phosphate guanylyltransferase / phosphomannomutase: ISF26_14635.

[UDP-GlcA/GalA biosynthesis, UDP-Glc => UDP-GlcA => UDP-GalA (module M00999, complete in this genome)]
Step 1: UDP-glucose => UDP-glucuronate. UDP-glucose + H2O + 2 NAD+ <=> UDP-glucuronate + 2 NADH + 2 H+ (R00286, EC 1.1.1.22). Catalysed by UDPglucose 6-dehydrogenase: ISF26_10400, ISF26_10885, ISF26_18080, ISF26_18385.
Step 2: UDP-glucuronate <=> UDP-D-galacturonate (R01385, EC 5.1.3.6). Catalysed by UDP-glucuronate 4-epimerase: ISF26_10855.

[UDP-MurNAc biosynthesis, Fru-6P => UDP-MurNAc (module M00995, partly present)]
Step 1: D-Fructose 6-phosphate => D-Glucosamine 6-phosphate. L-Glutamine + D-Fructose 6-phosphate <=> L-Glutamate + D-Glucosamine 6-phosphate (R00768, EC 2.6.1.16). Catalysed by glutamine---fructose-6-phosphate transaminase (isomerizing): glmS (ISF26_10220).
Step 2: D-Glucosamine 6-phosphate <=> alpha-D-Glucosamine 1-phosphate. Reaction R02060. No gene is listed for this step.
Step 3: alpha-D-Glucosamine 1-phosphate => N-Acetyl-alpha-D-glucosamine 1-phosphate. Acetyl-CoA + alpha-D-Glucosamine 1-phosphate <=> CoA + N-Acetyl-alpha-D-glucosamine 1-phosphate (R05332, EC 2.3.1.157). Catalysed by bifunctional UDP-N-acetylglucosamine pyrophosphorylase / glucosamine-1-phosphate N-acetyltransferase: glmU (ISF26_04110).
Step 4: N-Acetyl-alpha-D-glucosamine 1-phosphate => UDP-N-acetyl-alpha-D-glucosamine. UTP + N-Acetyl-alpha-D-glucosamine 1-phosphate <=> Diphosphate + UDP-N-acetyl-alpha-D-glucosamine (R00416, EC 2.7.7.23). Catalysed by bifunctional UDP-N-acetylglucosamine pyrophosphorylase / glucosamine-1-phosphate N-acetyltransferase: glmU.
Step 5: UDP-N-acetyl-alpha-D-glucosamine => UDP-N-acetyl-3-(1-carboxyvinyl)-D-glucosamine. Phosphoenolpyruvate + UDP-N-acetyl-alpha-D-glucosamine <=> UDP-N-acetyl-3-(1-carboxyvinyl)-D-glucosamine + Orthophosphate (R00660, EC 2.5.1.7). Catalysed by UDP-N-acetylglucosamine 1-carboxyvinyltransferase: murA (ISF26_07440).
Step 6: UDP-N-acetyl-3-(1-carboxyvinyl)-D-glucosamine => UDP-N-acetylmuramate. UDP-N-acetylmuramate + NAD+ <=> UDP-N-acetyl-3-(1-carboxyvinyl)-D-glucosamine + NADH + H+ (R03191, EC 1.3.1.98). Catalysed by UDP-N-acetylmuramate dehydrogenase: murB (ISF26_22670). Alternatively: UDP-N-acetylmuramate + NADP+ <=> UDP-N-acetyl-3-(1-carboxyvinyl)-D-glucosamine + NADPH + H+ (R03192, EC 1.3.1.98). Catalysed by UDP-N-acetylmuramate dehydrogenase: murB.

[UDP-Glc biosynthesis, Glc => UDP-Glc (module M00549, partly present)]
Step 1: alpha-D-Glucose => alpha-D-Glucose 6-phosphate. ATP + alpha-D-Glucose <=> ADP + alpha-D-Glucose 6-phosphate (R01786, EC 2.7.1.2). Catalysed by glucokinase: glk (ISF26_01340); glucokinase: ISF26_02900.
Step 2: alpha-D-Glucose 6-phosphate <=> D-Glucose 1-phosphate. D-Glucose 1-phosphate <=> alpha-D-Glucose 6-phosphate (R00959, EC 5.4.2.2). Catalysed by phosphoglucomutase: ISF26_08835.
Step 3: D-Glucose 1-phosphate <=> UDP-glucose. Reaction R00289. No gene is listed for this step.

[Further reactions]
1,6-Anhydro-N-acetyl-beta-muramate => N-Acetylmuramic acid 6-phosphate. ATP + 1,6-Anhydro-N-acetyl-beta-muramate + H2O <=> ADP + N-Acetylmuramic acid 6-phosphate (R12755, EC 2.7.1.170). Catalysed by anhydro-N-acetylmuramic acid kinase: ISF26_07265.
UDP-glucuronate => UDP-D-xylose. UDP-glucuronate <=> UDP-D-xylose + CO2 (R01384, EC 4.1.1.35). Catalysed by UDP-glucuronate decarboxylase: ISF26_07130, ISF26_10405.
UDP-glucose <=> UDP-alpha-D-galactose (R00291, EC 5.1.3.2). Catalysed by UDP-glucose 4-epimerase: galE (ISF26_03185).
UDP-N-acetyl-alpha-D-glucosamine <=> UDP-N-acetyl-D-mannosamine (R00420, EC 5.1.3.14). Catalysed by UDP-N-acetylglucosamine 2-epimerase (non-hydrolysing): wecB (ISF26_15020).
N-Acetyl-D-mannosamine 6-phosphate <=> N-Acetyl-D-glucosamine 6-phosphate. N-Acetyl-D-glucosamine 6-phosphate <=> N-Acetyl-D-mannosamine 6-phosphate (R02087, EC 5.1.3.9). Catalysed by N-acylglucosamine-6-phosphate 2-epimerase: ISF26_18165.
N-Acetyl-D-glucosamine 6-phosphate => D-Glucosamine 6-phosphate. N-Acetyl-D-glucosamine 6-phosphate + H2O <=> D-Glucosamine 6-phosphate + Acetate (R02059, EC 3.5.1.25). Catalysed by N-acetylglucosamine-6-phosphate deacetylase: nagA (ISF26_17865).
N-Acetylmuramic acid 6-phosphate <=> N-Acetyl-D-glucosamine 6-phosphate. (R)-Lactate + N-Acetyl-D-glucosamine 6-phosphate <=> N-Acetylmuramic acid 6-phosphate + H2O (R08555, EC 4.2.1.126). Catalysed by N-acetylmuramic acid 6-phosphate etherase: murQ (ISF26_02160).
alpha-D-Glucose 6-phosphate <=> beta-D-Fructose 6-phosphate (R02740, EC 5.3.1.9). Catalysed by glucose-6-phosphate isomerase: pgi (ISF26_06535).
alpha-D-Glucose 6-phosphate <=> D-Fructose 6-phosphate (R13199, EC 5.3.1.9). Catalysed by glucose-6-phosphate isomerase: pgi.
D-Glucose 1-phosphate <=> ADP-glucose. ATP + D-Glucose 1-phosphate <=> Diphosphate + ADP-glucose (R00948, EC 2.7.7.27). Catalysed by glucose-1-phosphate adenylyltransferase: ISF26_19670.
D-Glucose 1-phosphate <=> CDP-glucose. CTP + D-Glucose 1-phosphate <=> Diphosphate + CDP-glucose (R00956, EC 2.7.7.33). Catalysed by glucose-1-phosphate cytidylyltransferase: rfbF (ISF26_10260), ISF26_10375.
D-Glucose 1-phosphate => dTDP-glucose. dTTP + D-Glucose 1-phosphate <=> Diphosphate + dTDP-glucose (R02328, EC 2.7.7.24). Catalysed by glucose-1-phosphate thymidylyltransferase: ISF26_02260, rfbA (ISF26_03970).
D-Fructose => D-Fructose 6-phosphate. ATP + D-Fructose <=> ADP + D-Fructose 6-phosphate (R00760, EC 2.7.1.4). Catalysed by fructokinase: ISF26_01655.

[Modules complete in this genome]
UDP-GlcA/GalA biosynthesis, UDP-Glc => UDP-GlcA => UDP-GalA (M00999)
GDP-Man biosynthesis, Fru-6P => GDP-Man (M01000)
